# External stimuli response > light

Organism: Populus trichocarpa
Source: MapMan bin assignment (PLAZA 5.0)

External stimuli response > light > red/far red light (24):
LOC18097053, LOC18097291, LOC18098446, LOC7453722, LOC7455637, LOC7458732, LOC7459525, LOC7464824, LOC7468530, LOC7468591, LOC7468813, LOC7478839, LOC7478869, LOC7479329, LOC7479602, LOC7480707, LOC7482219, LOC7485411, LOC7485825, LOC7485902, LOC7487264, LOC7491305, LOC7492759, LOC7495635

External stimuli response > light > UV-A/blue light (54):
- LOC127905518 (protein PHYTOCHROME KINASE SUBSTRATE 4-like)
- LOC18094494 (transcription factor bHLH63)
- LOC18096237 (uncharacterized LOC18096237)
- LOC18098048 (serine/threonine-protein kinase BLUS1)
- LOC18098121 (uncharacterized LOC18098121)
- LOC18098184 (phototropin-2)
- LOC18099267 (transcription factor HBI1)
- LOC18099489 (transcription factor bHLH75)
- LOC18099855 (transcription factor bHLH48)
- LOC18100482 (adagio protein 1)
- LOC18100781 (cryptochrome DASH, chloroplastic/mitochondrial)
- LOC18102473 (cryptochrome-1)
- LOC18105544 (transcription factor BEE 3)
- LOC18105795 (protein PHYTOCHROME KINASE SUBSTRATE 3)
- LOC7454592 (transcription factor bHLH137)
- LOC7456298 (protein PHYTOCHROME KINASE SUBSTRATE 4)
- LOC7456372 (transcription factor bHLH63)
- LOC7456825 (transcription factor BEE 1)
- LOC7457571 (transcription factor bHLH137)
- LOC7459749 (adagio protein 3)
- LOC7460057 (protein BIC1)
- LOC7460058 (uncharacterized LOC7460058)
- LOC7460504 (protein TWIN LOV 1)
- LOC7460787 (transcription factor BPE)
- LOC7461224 (transcription factor bHLH63)
- LOC7462032 (transcription factor bHLH77)
- LOC7464743 (root phototropism protein 2)
- LOC7467530 (serine/threonine-protein kinase BLUS1)
- LOC7467655 (phototropin-1)
- LOC7467800 (protein GIGANTEA)
- LOC7468949 (serine/threonine-protein kinase BLUS1)
- LOC7468956 (transcription factor bHLH48)
- LOC7471175 (transcription factor bHLH62)
- LOC7472635 (transcription factor bHLH74)
- LOC7473193 (transcription factor HBI1)
- LOC7473229 (transcription factor BHLH094)
- LOC7474855 (transcription factor bHLH79)
- LOC7482233 (transcription factor bHLH49)
- LOC7482913 (adagio protein 3)
- LOC7483457 (transcription factor bHLH79)
- LOC7485941 (transcription factor bHLH49)
- LOC7486597 (cryptochrome-1)
- LOC7488588 (transcription factor bHLH77)
- LOC7488958 (adagio protein 1)
- LOC7489769 (transcription factor bHLH74)
- LOC7492485 (protein GIGANTEA)
- LOC7493520 (transcription factor BEE 3)
- LOC7494653 (root phototropism protein 2)
- LOC7494795 (protein TWIN LOV 1)
- LOC7495156 (cryptochrome-1)
- LOC7496539 (transcription factor bHLH137)
- Potri.004G203000
- Potri.008G166632
- Potri.009G170640

External stimuli response > light > UV-B light (6):
- LOC7454503 (WD repeat-containing protein RUP2)
- LOC7459020 (transcription factor HY5)
- LOC7471583 (transcription factor HY5)
- LOC7477210 (transcription factor HY5-like)
- LOC7484386 (WD repeat-containing protein RUP2)
- LOC7490180 (ultraviolet-B receptor UVR8)

Identifier: 26.1
Parent bin: External stimuli response
Child terms with annotated genes: External stimuli response > light > red/far red light (24); External stimuli response > light > UV-A/blue light (54); External stimuli response > light > UV-B light (6)
